Phosphatidylglycerol biosynthesis in Ruminiclostridium herbifermentans

Class: Phospholipid metabolism. Proteins placed by automatic annotation (unreviewed entries).

Sub-pathway: phosphatidylglycerol from CDP-diacylglycerol
Step 1 of 2: CDP-diacylglycerol--glycerol-3-phosphate 1-phosphatidyltransferase (EC 2.7.8.5). Genes: pgsA (EHE19_010605, A0A4U7JIC6)
  a CDP-1,2-diacyl-sn-glycerol + sn-glycerol 3-phosphate = a 1,2-diacyl-sn-glycero-3-phospho-(1'-sn-glycero-3'-phosphate) + CMP + H(+) [RHEA:12593]

Not placed at a step:
Other members. Genes: pgsA (EHE19_013165, A0A4U7JBK4)
